Pathway: Carbon fixation in photosynthetic organisms - Paraburkholderia sabiae
KEGG pathway psaa00710
Organism: Paraburkholderia sabiae (Prokaryotes > Bacteria > Betaproteobacteria > Paraburkholderia)
Derived from the reference map by orthology, which does not show that the pathway is active here.
Class: Metabolism > Energy metabolism

## Reductive pentose phosphate cycle (Calvin cycle) (module M00165, complete in this genome)
1. CO2 + D-Ribulose 1,5-bisphosphate => 3-Phospho-D-glycerate. D-Ribulose 1,5-bisphosphate + CO2 + H2O <=> 2 3-Phospho-D-glycerate (R00024, EC 4.1.1.39). Catalysed by ribulose-bisphosphate carboxylase large chain: QEN71_32755; ribulose-bisphosphate carboxylase small chain: QEN71_32760.
2. 3-Phospho-D-glycerate => 3-Phospho-D-glyceroyl phosphate. ATP + 3-Phospho-D-glycerate <=> ADP + 3-Phospho-D-glyceroyl phosphate (R01512, EC 2.7.2.3). Catalysed by phosphoglycerate kinase: QEN71_02425.
3. 3-Phospho-D-glyceroyl phosphate => D-Glyceraldehyde 3-phosphate. D-Glyceraldehyde 3-phosphate + Orthophosphate + NAD+ <=> 3-Phospho-D-glyceroyl phosphate + NADH + H+ (R01061, EC 1.2.1.12). Catalysed by glyceraldehyde 3-phosphate dehydrogenase (phosphorylating): gap (QEN71_27000).
4. D-Glyceraldehyde 3-phosphate <=> Glycerone phosphate (R01015, EC 5.3.1.1). Catalysed by triosephosphate isomerase (TIM): tpiA (QEN71_24160), tpiA (QEN71_41505).
5. D-Glyceraldehyde 3-phosphate + Glycerone phosphate => D-Fructose 1,6-bisphosphate. D-Fructose 1,6-bisphosphate <=> Glycerone phosphate + D-Glyceraldehyde 3-phosphate (R01068, EC 4.1.2.13). Catalysed by fructose-bisphosphate aldolase, class I: QEN71_13015; fructose-bisphosphate aldolase, class II: fba (QEN71_02435).
6. D-Fructose 1,6-bisphosphate => D-Fructose 6-phosphate. D-Fructose 1,6-bisphosphate + H2O <=> D-Fructose 6-phosphate + Orthophosphate (R00762, EC 3.1.3.11). Catalysed by fructose-1,6-bisphosphatase I: QEN71_03770, QEN71_32770, QEN71_34110.
7. D-Fructose 6-phosphate + D-Glyceraldehyde 3-phosphate <=> D-Erythrose 4-phosphate + D-Xylulose 5-phosphate (R01067, EC 2.2.1.1). Catalysed by transketolase: tkt (QEN71_11540), QEN71_11590, QEN71_11595, tkt (QEN71_27005).
8. D-Erythrose 4-phosphate + Glycerone phosphate => Sedoheptulose 1,7-bisphosphate. Sedoheptulose 1,7-bisphosphate <=> Glycerone phosphate + D-Erythrose 4-phosphate (R01829, EC 4.1.2.13). Catalysed by fructose-bisphosphate aldolase, class I: QEN71_13015; fructose-bisphosphate aldolase, class II: fba.
9. From the product of step 7: D-Erythrose 4-phosphate + D-Fructose 6-phosphate => Sedoheptulose 7-phosphate + D-Glyceraldehyde 3-phosphate. Sedoheptulose 7-phosphate + D-Glyceraldehyde 3-phosphate <=> D-Erythrose 4-phosphate + D-Fructose 6-phosphate (R08575, EC 2.2.1.2). Catalysed by transaldolase: tal (QEN71_24590).
10. From the product of step 8: Sedoheptulose 1,7-bisphosphate => Sedoheptulose 7-phosphate. Reaction R01845. No gene is listed for this step.
11. Sedoheptulose 7-phosphate + D-Glyceraldehyde 3-phosphate <=> D-Ribose 5-phosphate + D-Xylulose 5-phosphate (R01641, EC 2.2.1.1). Catalysed by transketolase: tkt, QEN71_11590, QEN71_11595.
12. D-Ribose 5-phosphate <=> D-Ribulose 5-phosphate (R01056, EC 5.3.1.6). Catalysed by ribose 5-phosphate isomerase A: rpiA (QEN71_22900).
13. From the product of step 11: D-Xylulose 5-phosphate => D-Ribulose 5-phosphate. D-Ribulose 5-phosphate <=> D-Xylulose 5-phosphate (R01529, EC 5.1.3.1). Catalysed by ribulose-phosphate 3-epimerase: rpe (QEN71_27535).
14. D-Ribulose 5-phosphate => D-Ribulose 1,5-bisphosphate. ATP + D-Ribulose 5-phosphate <=> ADP + D-Ribulose 1,5-bisphosphate (R01523, EC 2.7.1.19). Catalysed by phosphoribulokinase: QEN71_32775, QEN71_34115.

## CAM (Crassulacean acid metabolism), dark (module M00168, complete in this genome)
1. Phosphoenolpyruvate + CO2 => Oxaloacetate. Orthophosphate + Oxaloacetate <=> H2O + Phosphoenolpyruvate + CO2 (R00345, EC 4.1.1.31). Catalysed by phosphoenolpyruvate carboxylase: ppc (QEN71_24950), QEN71_33980.
2. Oxaloacetate => (S)-Malate. (S)-Malate + NAD+ <=> Oxaloacetate + NADH + H+ (R00342, EC 1.1.1.37). Catalysed by malate dehydrogenase: QEN71_17565.

## Further reactions
- (S)-Malate <=> Pyruvate + CO2. (S)-Malate + NADP+ <=> Pyruvate + CO2 + NADPH + H+ (R00216, EC 1.1.1.40). Catalysed by malate dehydrogenase (oxaloacetate-decarboxylating)(NADP+): QEN71_27035, QEN71_28450.

## Modules complete in this genome
- CAM (Crassulacean acid metabolism), dark (M00168)
- Reductive pentose phosphate cycle (Calvin cycle) (M00165)
